A KEGG organism pathway
Organism: Streptococcus rubneri (Prokaryotes > Bacteria > Bacilli > Streptococcus)
Derived from the reference map by orthology, which does not show that the pathway is active here.
Only part of this genome's gene assignments is listed here.

Reactions:
- trans-3-Chloro-2-propene-1-ol => trans-3-Chloroallyl aldehyde. trans-3-Chloro-2-propene-1-ol + NAD+ <=> trans-3-Chloroallyl aldehyde + NADH + H+ (R05233, EC 1.1.1.1). Catalysed by acetaldehyde dehydrogenase / alcohol dehydrogenase: adhE (LPB404_01190); alcohol dehydrogenase, propanol-preferring: adhP (LPB404_02905).
- cis-3-Chloro-2-propene-1-ol => cis-3-Chloroallyl aldehyde. cis-3-Chloro-2-propene-1-ol + NAD+ <=> cis-3-Chloroallyl aldehyde + NADH + H+ (R05234, EC 1.1.1.1). Catalysed by acetaldehyde dehydrogenase / alcohol dehydrogenase: adhE; alcohol dehydrogenase, propanol-preferring: adhP.

This pathway is Chloroalkane and chloroalkene degradation - Streptococcus rubneri.
KEGG pathway srun00625
Class: Metabolism > Xenobiotics biodegradation and metabolism
